Protein glycosylation in Serpula lacrymans var. lacrymans S7.3

Class: Protein modification. Proteins placed by automatic annotation (unreviewed entries).

Member: UDP-N-acetylglucosamine--dolichyl-phosphate N-acetylglucosaminephosphotransferase (EC 2.7.8.15). Genes: SERLA73DRAFT_183415 (F8PZU3)
  a di-trans,poly-cis-dolichyl phosphate + UDP-N-acetyl-alpha-D-glucosamine = an N-acetyl-alpha-D-glucosaminyl-diphospho-di-trans,poly-cis-dolichol + UMP [RHEA:13289]
Member: dolichyl-phosphate-mannose--protein mannosyltransferase (EC 2.4.1.109). Genes: SERLA73DRAFT_164527 (F8PFB8), SERLA73DRAFT_187067 (F8Q8F7)
  a di-trans,poly-cis-dolichyl beta-D-mannosyl phosphate + L-seryl-[protein] = 3-O-(alpha-D-mannosyl)-L-seryl-[protein] + a di-trans,poly-cis-dolichyl phosphate + H(+) [RHEA:17377]
  a di-trans,poly-cis-dolichyl beta-D-mannosyl phosphate + L-threonyl-[protein] = 3-O-(alpha-D-mannosyl)-L-threonyl-[protein] + a di-trans,poly-cis-dolichyl phosphate + H(+) [RHEA:53396]
Member: dolichyl-phosphate beta-D-mannosyltransferase (EC 2.4.1.83). Genes: SERLA73DRAFT_144565 (F8QBZ3)
  a di-trans,poly-cis-dolichyl phosphate + GDP-alpha-D-mannose = a di-trans,poly-cis-dolichyl beta-D-mannosyl phosphate + GDP [RHEA:21184]
Member: dolichyl-diphosphooligosaccharide--protein glycotransferase (EC 2.4.99.18). Genes: SERLA73DRAFT_192068 (F8QIX2)
  a di-trans,poly-cis-dolichyl diphosphooligosaccharide + L-asparaginyl-[protein] = N(4)-(oligosaccharide-(1->4)-N-acetyl-beta-D-glucosaminyl-(1->4)-N-acetyl-beta-D-glucosaminyl)-L-asparaginyl-[protein] + a di-trans,poly-cis-dolichyl diphosphate + H(+) [RHEA:22980]
Member: GDP-Man:Man1GlcNAc2-PP-dolichol alpha-1,3-mannosyltransferase (EC 2.4.1.132); GDP-Man:Man2GlcNAc2-PP-dolichol alpha-1,6-mannosyltransferase (EC 2.4.1.257). Genes: SERLA73DRAFT_186097 (F8Q6Y2)
  a beta-D-Man-(1->4)-beta-D-GlcNAc-(1->4)-alpha-D-GlcNAc-diphospho-di-trans,poly-cis-dolichol + GDP-alpha-D-mannose = an alpha-D-Man-(1->3)-beta-D-Man-(1->4)-beta-D-GlcNAc-(1->4)-alpha-D-GlcNAc-diphospho-di-trans,poly-cis-dolichol + GDP + H(+) [RHEA:29515]
  an alpha-D-Man-(1->3)-beta-D-Man-(1->4)-beta-D-GlcNAc-(1->4)-alpha-D-GlcNAc-diphospho-di-trans,poly-cis-dolichol + GDP-alpha-D-mannose = an alpha-D-Man-(1->3)-[alpha-D-Man-(1->6)]-beta-D-Man-(1->4)-beta-D-GlcNAc-(1->4)-alpha-D-GlcNAc-diphospho-di-trans,poly-cis-dolichol + GDP + H(+) [RHEA:29519]
Member: GDP-Man:Man3GlcNAc2-PP-dolichol alpha-1,2-mannosyltransferase (EC 2.4.1.131). Genes: SERLA73DRAFT_109206 (F8Q0U3)
  an alpha-D-Man-(1->3)-[alpha-D-Man-(1->6)]-beta-D-Man-(1->4)-beta-D-GlcNAc-(1->4)-alpha-D-GlcNAc-diphospho-di-trans,poly-cis-dolichol + 2 GDP-alpha-D-mannose = an alpha-D-Man-(1->2)-alpha-D-Man-(1->2)-alpha-D-Man-(1->3)-[alpha-D-Man-(1->6)]-beta-D-Man-(1->4)-beta-D-GlcNAc-(1->4)-alpha-D-GlcNAc-diphospho-di-trans,poly-cis-dolichol + 2 GDP + 2 H(+) [RHEA:29523]
Member: dolichyl-P-Man:Man5GlcNAc2-PP-dolichol alpha-1,3-mannosyltransferase (EC 2.4.1.258). Genes: SERLA73DRAFT_186319 (F8Q739)
  an alpha-D-Man-(1->2)-alpha-D-Man-(1->2)-alpha-D-Man-(1->3)-[alpha-D-Man-(1->6)]-beta-D-Man-(1->4)-beta-D-GlcNAc-(1->4)-alpha-D-GlcNAc-diphospho-di-trans,poly-cis-dolichol + a di-trans,poly-cis-dolichyl beta-D-mannosyl phosphate = an alpha-D-Man-(1->2)-alpha-D-Man-(1->2)-alpha-D-Man-(1->3)-[alpha-D-Man-(1->3)-alpha-D-Man-(1->6)]-beta-D-Man-(1->4)-beta-D-GlcNAc-(1->4)-alpha-D-GlcNAc-diphospho-di-trans,poly-cis-dolichol + a di-trans,poly-cis-dolichyl phosphate + H(+) [RHEA:29527]
Member: dolichyl-P-Man:Man7GlcNAc2-PP-dolichol alpha-1,6-mannosyltransferase (EC 2.4.1.260). Genes: SERLA73DRAFT_181347 (F8PXX0)
  an alpha-D-Man-(1->2)-alpha-D-Man-(1->2)-alpha-D-Man-(1->3)-[alpha-D-Man-(1->2)-alpha-D-Man-(1->3)-alpha-D-Man-(1->6)]-beta-D-Man-(1->4)-beta-D-GlcNAc-(1->4)-alpha-D-GlcNAc-diphospho-di-trans,poly-cis-dolichol + a di-trans,poly-cis-dolichyl beta-D-mannosyl phosphate = an alpha-D-Man-(1->2)-alpha-D-Man-(1->2)-alpha-D-Man-(1->3)-[alpha-D-Man-(1->2)-alpha-D-Man-(1->3)-[alpha-D-Man-(1->6)]-alpha-D-Man-(1->6)]-beta-D-Man-(1->4)-beta-D-GlcNAc-(1->4)-alpha-D-GlcNAc-diphospho-di-trans,poly-cis-dolichol + a di-trans,poly-cis-dolichyl phosphate + H(+) [RHEA:29535]
Member: dolichyl-P-Glc:Glc1Man9GlcNAc2-PP-dolichol alpha-1,3-glucosyltransferase (EC 2.4.1.265). Genes: SERLA73DRAFT_100066 (F8QIP1)
  an alpha-D-Glc-(1->3)-alpha-D-Man-(1->2)-alpha-D-Man-(1->2)-alpha-D-Man-(1->3)-[alpha-D-Man-(1->2)-alpha-D-Man-(1->3)-[alpha-D-Man-(1->2)-alpha-D-Man-(1->6)]-alpha-D-Man-(1->6)]-beta-D-Man-(1->4)-beta-D-GlcNAc-(1->4)-alpha-D-GlcNAc-diphospho-di-trans,poly-cis-dolichol + a di-trans,poly-cis-dolichyl beta-D-glucosyl phosphate = an alpha-D-Glc-(1->3)-alpha-D-Glc-(1->3)-alpha-D-Man-(1->2)-alpha-D-Man-(1->2)-alpha-D-Man-(1->3)-[alpha-D-Man-(1->2)-alpha-D-Man-(1->3)-[alpha-D-Man-(1->2)-alpha-D-Man-(1->6)]-alpha-D-Man-(1->6)]-beta-D-Man-(1->4)-beta-D-GlcNAc-(1->4)-alpha-D-GlcNAc-diphospho-di-trans,poly-cis-dolichol + a di-trans,poly-cis-dolichyl phosphate + H(+) [RHEA:31307]
Member: ditrans,polycis-polyprenyl diphosphate synthase [(2E,6E)-farnesyl diphosphate specific] (EC 2.5.1.87). Genes: SERLA73DRAFT_173931 (F8PFG5)
  n isopentenyl diphosphate + (2E,6E)-farnesyl diphosphate = a di-trans,poly-cis-polyprenyl diphosphate + n diphosphate [RHEA:53008]
Member: dolichyl-phosphate-mannose--protein mannosyltransferase (EC 2.4.1.109). Genes: SERLA73DRAFT_58486 (F8Q3U7)
  a di-trans,poly-cis-dolichyl beta-D-mannosyl phosphate + L-threonyl-[protein] = 3-O-(alpha-D-mannosyl)-L-threonyl-[protein] + a di-trans,poly-cis-dolichyl phosphate + H(+) [RHEA:53396]
  a di-trans,poly-cis-dolichyl beta-D-mannosyl phosphate + L-seryl-[protein] = 3-O-(alpha-D-mannosyl)-L-seryl-[protein] + a di-trans,poly-cis-dolichyl phosphate + H(+) [RHEA:17377]
Other members. Genes: SERLA73DRAFT_45680 (F8PL36), SERLA73DRAFT_47337 (F8PN64), SERLA73DRAFT_176920 (F8PQE9), SERLA73DRAFT_182663 (F8Q0Q6), SERLA73DRAFT_75716 (F8Q413), SERLA73DRAFT_59512 (F8Q5R0), SERLA73DRAFT_185948 (F8Q6P2), SERLA73DRAFT_187066 (F8Q8F6), SERLA73DRAFT_116201 (F8QEU4), SERLA73DRAFT_190196 (F8QF88), SERLA73DRAFT_190531 (F8QFS6), SERLA73DRAFT_117281 (F8QGU6)
